Organism: Lampropedia cohaerens. Proteins placed by automatic annotation (unreviewed entries).

Sub-pathway: D-ribose 5-phosphate from D-ribulose 5-phosphate (non-oxidative stage)
Step 1 of 1: ribose-5-phosphate isomerase (EC 5.3.1.6). Genes: rpiA (AAV94_09270, A0A0U1PZ46)
  aldehydo-D-ribose 5-phosphate = D-ribulose 5-phosphate [RHEA:14657]

Sub-pathway: D-glyceraldehyde 3-phosphate and beta-D-fructose 6-phosphate from D-ribose 5-phosphate and D-xylulose 5-phosphate (non-oxidative stage)
Step 2 of 3: transaldolase (EC 2.2.1.2). Genes: tal (AAV94_13620, A0A0U1PW76)
  D-sedoheptulose 7-phosphate + D-glyceraldehyde 3-phosphate = D-erythrose 4-phosphate + beta-D-fructose 6-phosphate [RHEA:17053]

Pathway: pentose phosphate pathway (carbohydrate degradation) in Lampropedia cohaerens.
